C1QL4
Organism: Canis lupus familiaris

Receptors in cell-cell communication lists:
ADGRB3: listed by ConnectomeDB2025; inferred from the human pair; PMID 21262840